Organism: Mus musculus (translated from human by orthology)
Modification: phosphorylation

Substrates and sites (the sources may list a subunit or partner of the modifying enzyme):
Cdk9: Thr186 [SIGNOR; PMID 18829461]
Chek2: Ser20 [KEA; PMID 10973490]
Ikbkb: Ser177 [SIGNOR; PMID 18930133]; Ser181 [SIGNOR; PMID 18930133]
Pak1: Ser199 [SIGNOR; PMID 18586681]; Thr423 [SIGNOR; PMID 18586681]
Pik3r1: Ser608 [SIGNOR; PMID 15016818]

Enzyme: Ppm1a
Protein name: Protein phosphatase 1A